Organism: Odoribacter splanchnicus DSM 20712. Proteins placed by automatic annotation (unreviewed entries).

Member: galactokinase (EC 2.7.1.6). Genes: galK (Odosp_2086, F9Z8U5)
  alpha-D-galactose + ATP = alpha-D-galactose 1-phosphate + ADP + H(+) [RHEA:13553]
Member: UDP-glucose 4-epimerase (EC 5.1.3.2). Genes: Odosp_3132 (F9Z7S7)
  UDP-alpha-D-glucose = UDP-alpha-D-galactose [RHEA:22168]

Pathway: galactose metabolism (carbohydrate metabolism) in Odoribacter splanchnicus DSM 20712.
